Photosynthesis > photophosphorylation > chlororespiration > NADH dehydrogenase-like (NDH) complex > assembly and maintenance > assembly factor (CRR1)
Digitaria exilis, MapMan bin assignment (PLAZA 5.0)

Identifier: 1.1.8.1.6.3
Parent bin: Photosynthesis > photophosphorylation > chlororespiration > NADH dehydrogenase-like (NDH) complex > assembly and maintenance

Genes assigned to this bin (2):
- Dexi9A01G0049070
- Dexi9B01G0048530
